Organism: Zoysia japonica ssp. nagirizaki
Source: MapMan bin assignment (PLAZA 5.0)

Genes assigned to this bin (1):
- Zjn_sc00034.1.g03140.1.am.mk

MapMan bin: Nutrient uptake > metal homeostasis > iron > long-distance iron transport > ferric-citrate complex transporter (FRD)
Identifier: 25.4.2.5.1
Parent bin: Nutrient uptake > metal homeostasis > iron > long-distance iron transport
